A KEGG organism pathway
Organism: Galbibacter sp. BG1 (Prokaryotes > Bacteria > Bacteroidota > Galbibacter)
Derived from the reference map by orthology, which does not show that the pathway is active here.
Only part of this genome's gene assignments is listed here.

Reaction sequence 1 (genes listed for only part of it)
(1) Pyruvate => (R)-2-Methylmalate. Reaction R07399.
(2) (R)-2-Methylmalate <=> 2-Methylmaleate. (R)-2-Methylmalate <=> 2-Methylmaleate + H2O (R03896, EC 4.2.1.35). Catalysed by 3-isopropylmalate/(R)-2-methylmalate dehydratase large subunit: leuC (HX109_12780); 3-isopropylmalate/(R)-2-methylmalate dehydratase small subunit: leuD (HX109_12775).
(3) 2-Methylmaleate <=> D-erythro-3-Methylmalate. 2-Methylmaleate + H2O <=> D-erythro-3-Methylmalate (R03898, EC 4.2.1.35). Catalysed by 3-isopropylmalate/(R)-2-methylmalate dehydratase large subunit: leuC; 3-isopropylmalate/(R)-2-methylmalate dehydratase small subunit: leuD.
(4) D-erythro-3-Methylmalate <=> 2-Oxobutanoate. 2-Oxobutanoate + CO2 + NADH + H+ <=> D-erythro-3-Methylmalate + NAD+ (R00994, EC 1.1.1.85). Catalysed by 3-isopropylmalate dehydrogenase: leuB (HX109_12770).

Further reactions
Pyruvate => (S)-2-Acetolactate. (S)-2-Acetolactate + CO2 <=> 2 Pyruvate (R00226, EC 2.2.1.6). Catalysed by acetolactate synthase I/II/III large subunit: ilvB (HX109_12435); acetolactate synthase I/III small subunit: ilvN (HX109_12440).
Itaconate <=> Itaconyl-CoA. ATP + Itaconate + CoA <=> ADP + Orthophosphate + Itaconyl-CoA (R02404, EC 6.2.1.5). Catalysed by succinyl-CoA synthetase alpha subunit: sucD (HX109_14785); succinyl-CoA synthetase beta subunit: sucC (HX109_00650).

This pathway is C5-Branched dibasic acid metabolism - Galbibacter sp. BG1.
KEGG pathway gaa00660
Class: Metabolism > Carbohydrate metabolism
